A KEGG organism pathway
Organism: Thermosipho sp. 1070 (Prokaryotes > Bacteria > Thermotogota > Thermosipho)
Derived from the reference map by orthology, which does not show that the pathway is active here.

[Reaction sequence 1]
(1) L-Aspartate => Iminoaspartate. L-Aspartate + NAD+ <=> Iminoaspartate + NADH + H+ (R07410, EC 1.4.1.21). Catalysed by aspartate dehydrogenase: Y592_08465. Alternatively: L-Aspartate + NADP+ <=> Iminoaspartate + NADPH + H+ (R07407, EC 1.4.1.21). Catalysed by aspartate dehydrogenase: Y592_08465.
(2) Iminoaspartate => Quinolinate. Quinolinate + 2 H2O + Orthophosphate <=> Iminoaspartate + Glycerone phosphate (R04292, EC 2.5.1.72). Catalysed by quinolinate synthase: Y592_08460.
(3) Quinolinate => Nicotinate D-ribonucleotide. Nicotinate D-ribonucleotide + Diphosphate + CO2 <=> Quinolinate + 5-Phospho-alpha-D-ribose 1-diphosphate (R03348, EC 2.4.2.19). Catalysed by nicotinate-nucleotide pyrophosphorylase (carboxylating): Y592_08455.
(4) Nicotinate D-ribonucleotide <=> Deamino-NAD+. ATP + Nicotinate D-ribonucleotide <=> Diphosphate + Deamino-NAD+ (R03005, EC 2.7.7.18). Catalysed by nicotinate-nucleotide adenylyltransferase: nadD (Y592_03275).
(5) Deamino-NAD+ => NAD+. ATP + Deamino-NAD+ + Ammonia <=> AMP + Diphosphate + NAD+ (R00189, EC 6.3.1.5). Catalysed by NAD+ synthase: Y592_01605. Alternatively: ATP + Deamino-NAD+ + L-Glutamine + H2O <=> AMP + Diphosphate + NAD+ + L-Glutamate (R00257, EC 6.3.5.1). Catalysed by NAD+ synthase (glutamine-hydrolysing): Y592_07855.

[Further reactions]
* Nicotinate D-ribonucleotide <=> Nicotinate. Nicotinate D-ribonucleotide + Diphosphate + ADP + Orthophosphate <=> Nicotinate + 5-Phospho-alpha-D-ribose 1-diphosphate + ATP + H2O + H+ (R01724, EC 6.3.4.21). Catalysed by nicotinate phosphoribosyltransferase: Y592_00975.
* Nicotinate D-ribonucleotide => Nicotinate D-ribonucleoside. Nicotinate D-ribonucleotide + H2O <=> Nicotinate D-ribonucleoside + Orthophosphate (R03346, EC 3.1.3.5). Catalysed by 5'/3'-nucleotidase: Y592_04430; 5'-nucleotidase / UDP-sugar diphosphatase: Y592_01815.
* Nicotinate D-ribonucleoside <=> Nicotinate. Nicotinate D-ribonucleoside + Orthophosphate <=> Nicotinate + alpha-D-Ribose 1-phosphate + H+ (R02295, EC 2.4.2.1). Catalysed by purine-nucleoside phosphorylase: Y592_08240, Y592_04510.
* Deamino-NAD+ => Nicotinate D-ribonucleotide. Deamino-NAD+ + H2O <=> AMP + Nicotinate D-ribonucleotide (R03004, EC 3.6.1.9). Catalysed by nucleoside triphosphate diphosphatase: mazG (Y592_08200).
* Nicotinamide => Nicotinate. Nicotinamide + H2O <=> Nicotinate + Ammonia (R01268, EC 3.5.1.19). Catalysed by nicotinamidase/pyrazinamidase: Y592_01555.
* NAD+ => Nicotinamide D-ribonucleotide. NAD+ + H2O <=> AMP + Nicotinamide D-ribonucleotide (R00103, EC 3.6.1.9). Catalysed by nucleoside triphosphate diphosphatase: mazG.
* Nicotinamide D-ribonucleotide <=> NAD+. ATP + Nicotinamide D-ribonucleotide <=> Diphosphate + NAD+ (R00137, EC 2.7.7.18). Catalysed by nicotinate-nucleotide adenylyltransferase: nadD.
* NAD+ => NADP+. ATP + NAD+ <=> ADP + NADP+ (R00104, EC 2.7.1.23). Catalysed by NAD+ kinase: pnk (Y592_08315).
* NAD+ => Nicotinamide. NAD+ + Histone N6-acetyl-L-lysine + H2O <=> Nicotinamide + Histone-L-lysine + O-Acetyl-ADP-ribose + H+ (R10633, EC 2.3.1.286). Catalysed by NAD-dependent protein deacetylase/lipoamidase: Y592_01110.
* NAD+ => Nicotinamide. NAD+ + Protein N6-acetyl-L-lysine + H2O <=> Nicotinamide + Protein lysine + O-Acetyl-ADP-ribose + H+ (R10634, EC 2.3.1.286). Catalysed by NAD-dependent protein deacetylase/lipoamidase: Y592_01110.
* Nicotinamide D-ribonucleotide => Nicotinamide-beta-riboside. Nicotinamide D-ribonucleotide + H2O <=> Nicotinamide-beta-riboside + Orthophosphate (R02323, EC 3.1.3.5). Catalysed by 5'/3'-nucleotidase: Y592_04430; 5'-nucleotidase / UDP-sugar diphosphatase: Y592_01815.
* Nicotinamide-beta-riboside <=> Nicotinamide. Nicotinamide-beta-riboside + Orthophosphate <=> Nicotinamide + alpha-D-Ribose 1-phosphate (R02294, EC 2.4.2.1). Catalysed by purine-nucleoside phosphorylase: Y592_08240, Y592_04510.

The pathway described above: Nicotinate and nicotinamide metabolism - Thermosipho sp. 1070
KEGG pathway ther00760
Class: Metabolism > Metabolism of cofactors and vitamins

[Modules complete in this genome]
* NAD biosynthesis, aspartate => quinolinate => NAD (M00115)
